Solute transport > carrier-mediated transport > MFS superfamily > solute transporter (UNE2)
Sequoiadendron giganteum, MapMan bin assignment (PLAZA 5.0)

Identifier: 24.2.2.17
Parent bin: Solute transport > carrier-mediated transport > MFS superfamily

Genes assigned to this bin (2):
- SEGI_23642
- SEGI_16287
